# Cell cycle organisation > mitosis and meiosis > meiotic recombination > meiotic double strand break initiation > accessory protein (PRD1/MEI1)

Organism: Setaria italica
Source: MapMan bin assignment (PLAZA 5.0)

Genes assigned to this bin (1):
- Seita.7G056400

Identifier: 13.3.5.2.2
Parent bin: Cell cycle organisation > mitosis and meiosis > meiotic recombination > meiotic double strand break initiation
